Organism: Aristaeella lactis WTE2008, genome GCF_018118585.1 (Clostridia); 3 of 5 orthologous groups of one pathway present.

- DeoD, Purine-nucleoside phosphorylase (COG0813; EC 2.4.2.1): JYE50_RS04100 (WP_084094609.1, 236 aa)
  (1) a purine D-ribonucleoside + phosphate = a purine nucleobase + alpha-D-ribose 1-phosphate. (2) a purine 2'-deoxy-D-ribonucleoside + phosphate = a purine nucleobase + 2-deoxy-alpha-D-ribose 1-phosphate
- Apt, Adenine/guanine phosphoribosyltransferases (COG0503; EC 2.4.2.7): JYE50_RS06380 (WP_084096992.1, 175 aa), JYE50_RS07465 (WP_084096745.1, 194 aa), JYE50_RS12515 (WP_179138377.1, 271 aa)
  AMP + diphosphate = 5-phospho-alpha-D-ribose 1-diphosphate + adenine
- HptA, Hypoxanthine-guanine phosphoribosyltransferase (COG0634; EC 2.4.2.8): JYE50_RS04915 (WP_283399160.1, 180 aa)
  IMP + diphosphate = hypoxanthine + 5-phospho-alpha-D-ribose 1-diphosphate
Not found in this genome: XapA (COG0005), Hpt1 (COG2236)

Pathway or system: Purine salvage.
